L-leucine biosynthesis in Serpentinicella alkaliphila

Class: Amino-acid biosynthesis. Proteins placed by automatic annotation (unreviewed entries).

Sub-pathway: L-leucine from 3-methyl-2-oxobutanoate
Step 1 of 4: 2-isopropylmalate synthase (EC 2.3.3.13). Genes: leuA (EDD79_100733, A0A4V2T475)
  3-methyl-2-oxobutanoate + acetyl-CoA + H2O = (2S)-2-isopropylmalate + CoA + H(+) [RHEA:21524]
Step 2 of 4: 3-isopropylmalate dehydratase (EC 4.2.1.33). Genes: leuD (EDD79_100511, A0A4R2TQP6), leuC (EDD79_100512, A0A4R2TQW4), leuC (EDD79_100572, A0A4R2TUX1)
  (2R,3S)-3-isopropylmalate = (2S)-2-isopropylmalate [RHEA:32287]
Step 3 of 4: 3-isopropylmalate dehydrogenase (EC 1.1.1.85). Genes: leuB (EDD79_100735, A0A4R2TMX9)
  (2R,3S)-3-isopropylmalate + NAD(+) = 4-methyl-2-oxopentanoate + CO2 + NADH [RHEA:32271]
Step 4 of 4: branched-chain-amino-acid transaminase (EC 2.6.1.42). Genes: EDD79_100288 (A0A4R2TVV6)
  L-valine + 2-oxoglutarate = 3-methyl-2-oxobutanoate + L-glutamate [RHEA:24813]
  L-leucine + 2-oxoglutarate = 4-methyl-2-oxopentanoate + L-glutamate [RHEA:18321]
  L-isoleucine + 2-oxoglutarate = (S)-3-methyl-2-oxopentanoate + L-glutamate [RHEA:24801]
